Fatty acid activation in Sporomusa malonica DSM 5090
Subsystem of EMBL GEMs Sporomusa malonica DSM 5090, a genome-scale metabolic model of Sporomusa malonica DSM 5090. It holds 3 reactions and 3 genes.
The model file names no subsystems; reactions are grouped by the subsystem or pathway that their identifiers have in BiGG, VMH, KEGG or MetaCyc, so a group may be only a fragment of its pathway.

- ATP + CoA + Hexadecanoate (n-C16:0) => AMP + Palmitoyl-CoA (n-C16:0CoA) + Diphosphate in the cytosol. Fatty acid  CoA ligase  hexadecanoate (EC 6.2.1.3), encoded by WP_084573621.1 or WP_084577358.1 or WP_084578564.1.
- ATP + CoA + Hexadecenoate (n-C16:1) => AMP + Hexadecenoyl-CoA (n-C16:1CoA) + Diphosphate in the cytosol. Fatty acid  CoA ligase  hexadecenoate, encoded by WP_084573621.1 or WP_084577358.1.
- ATP + CoA + Octadecenoate (n-C18:1) => AMP + Octadecenoyl-CoA (n-C18:1CoA) + Diphosphate in the cytosol. Fatty acid  CoA ligase  octadecenoate, encoded by WP_084573621.1 or WP_084577358.1.